Signaling by GPCR

Organism: Mus musculus
Source: Reactome R-MMU-372790

Inferred computationally, by protein orthology, from the curated human pathway; names of forms and residue numbers follow that pathway's proteins.

References, PMID: 16902930, 18043707, 10202136

Part of: Signaling Pathways
Sub-pathways:
- GPCR downstream signalling
- GPCR ligand binding

Genes (sub-pathways included) (640): 10694, 1175, 1177, 1188, 1190, 2182, 2213, 3860, 3877, 3879, 3884, 3902, 5585, 8967, 9208, 9250, Abhd12, Abhd6, Abr, Ackr2, Ackr3, Ackr4, Adcy1, Adcy2, Adcy3, Adcy4, Adcy5, Adcy6, Adcy7, Adcy8, Adcy9, Adcyap1, Adcyap1r1, Adgre1, Adgre5, Adm, Adm2, Adora1, Adora2a, Adora2b, Adora3, Adra1a, Adra1b, Adra1d, Adra2a, Adra2b, Adra2c, Adrb1, Adrb2, Adrb3, Agt, Agtr1a, Agtr2, Akap13, Akt1, Akt2, Akt3, Anxa1, Apln, Aplnr, App, Arhgef1, Arhgef10, Arhgef10l, Arhgef11, Arhgef12, Arhgef15, Arhgef16, Arhgef17, Arhgef18, Arhgef19, Arhgef2, Arhgef25, Arhgef26, Arhgef3, Arhgef33, Arhgef37, Arhgef38, Arhgef39, Arhgef5, Arhgef6, Arhgef7, Arhgef9, Arrb1, Arrb2, Avp, Avpr1a, Avpr1b, Avpr2, Bdkrb1, Bdkrb2, Brs3, Btk, C3, C3ar1, C5ar1, C5ar2, Calca, Calcb, Calcr, Calcrl, Calm1, Camk4, Camkk1, Camkk2, Casr, Cck, Cckar, Cckbr, Ccl1, Ccl11, Ccl12, Ccl17, Ccl19, Ccl20, Ccl21a, Ccl21b, Ccl22, Ccl25, Ccl27a, Ccl28, Ccl3, Ccl4, Ccl5, Ccl6, Ccl7, Ccl9, Ccr1, Ccr10, Ccr3, Ccr4, Ccr5, Ccr6, Ccr7, Ccr8, Ccr9, Ccrl2, Cd55, Cdc42, Cdk5, Cga, Chrm1, Chrm2, Chrm3, Chrm4, Chrm5, Cmklr1, Cnr1, Cnr2, Cort, Creb1, Crh, Crhbp, Crhr1, Crhr2, Cx3cl1, Cx3cr1, Cxcl1, Cxcl10, Cxcl11, Cxcl12, Cxcl13, Cxcl16, Cxcl2, Cxcl3, Cxcl5, Cxcl9, Cxcr1, Cxcr2, Cxcr3, Cxcr4, Cxcr5, Cxcr6, Cysltr1, Cysltr2, Dagla, Daglb, Dgka, Dgkb, Dgkd, Dgke, Dgkg, Dgkh, Dgki, Dgkk, Dgkq, Dgkz, Drd1, Drd2, Drd3, Drd4, Drd5, Ece1, Ect2, Edn1, Edn2, Edn3, Ednra, Ednrb, Eef1ece2, Egfr, F2, F2r, F2rl1, F2rl2, F2rl3, Ffar1, Ffar2, Ffar3, Ffar4, Fgd1, Fgd2, Fgd3, Fgd4, Fpr-rs3, Fpr-rs4, Fpr-rs6, Fpr-rs7, Fpr1, Fpr2, Fpr3, Fshb, Fshr, Gabbr1, Gabbr2, Gal, Galr1, Galr2, Galr3, Gast, Gcg, Gcgr, Ghrh, Ghrhr, Ghrl, Ghsr, Gip, Gipr, Glp1r, Glp2r, Gna11, Gna12, Gna13, Gna14, Gnai1, Gnai2, Gnai3, Gnal, Gnaq, Gnas, Gnat1, Gnat2, Gnat3, Gnaz, Gnb1, Gnb2, Gnb3, Gnb4, Gnb5, Gng10, Gng11, Gng12, Gng13, Gng2, Gng3, Gng4, Gng5, Gng7, Gng8, Gngt1, Gngt2, Gnrh1, Gnrhr, Gpbar1, Gper1, Gpha2, Gphb5, Gpr132, Gpr143, Gpr15, Gpr150, Gpr17, Gpr176, Gpr18, Gpr183, Gpr20, Gpr25, Gpr27, Gpr31b, Gpr35, Gpr37, Gpr37l1, Gpr39, Gpr4, Gpr45, Gpr55, Gpr65, Gpr68, Gpr83, Gpr84, Gprc6a, Gpsm1, Gpsm2, Gpsm3, Grb2, Grk2, Grk3, Grk5, Grk6, Grm1, Grm2, Grm3, Grm4, Grm5, Grm6, Grm7, Grm8, Grp, Grpr, Hbegf, Hc, Hcar1, Hcar2, Hcrt, Hcrtr1, Hcrtr2, Hebp1, Hras, Hrh1, Hrh2, Hrh3, Hrh4, Htr1a, Htr1b, Htr1d, Htr1f, Htr2a, Htr2b, Htr2c, Htr4, Htr5a, Htr6, Htr7, Iapp, Insl3, Insl5, Itga5, Itgb1, Itpr1, Itpr2, Itpr3, Itsn1, Kalrn, Kel, Kiss1, Kiss1r, Kng2, Kras, Lhb, Lhcgr, Lpar1, Lpar2, Lpar3, Lpar4, Lpar5, Lpar6, Ltb4r1, Ltb4r2, Mapk1, Mapk3, Mapk7, Mc1r, Mc2r, Mc3r, Mc4r, Mc5r, Mcf2, Mcf2l, Mchr1, Mgll, Mmp3, Mtnr1a, Mtnr1b, Net1, Ngef, Nln, Nmb, Nmbr, Nms, Nmu, Nmur1, Nmur2, Npb, Npbwr1, Npff, Npffr1, Npffr2, Nps, Npsr1, Npw, Npy, Npy1r, Npy2r, Npy4r, Npy5r, Nras, Nts, Ntsr1, Ntsr2, Obscn, Opn1mw, Opn1sw, Opn3, Opn4, Opn5, Oprd1, Oprk1, Oprl1, Oprm1, Oxgr1, Oxt, Oxtr, P2ry1, P2ry10, P2ry12, P2ry13, P2ry14, P2ry2, P2ry4, P2ry6, Pak1, Pcp2, Pde10a, Pde11a, Pde1a, Pde1b, Pde1c, Pde2a, Pde3a, Pde3b, Pde4a, Pde4b, Pde4c, Pde4d, Pde7a, Pde7b, Pde8a, Pde8b, Pdpk1, Pdyn, Penk, Pf4, Pik3ca, Pik3cg, Pik3r1, Pik3r2, Pik3r3, Pik3r5, Pik3r6, Pla2g4a, Plcb1, Plcb2, Plcb3, Plcb4, Plekhg2, Plekhg5, Plppr1, Plppr2, Plppr3, Plppr4, Plppr5, Plxnb1, Pmch, Pnoc, Pomc, Ppbp, Ppp1ca, Ppp1r1b, Ppp2ca, Ppp2cb, Ppp2r1a, Ppp2r1b, Ppp2r5d, Ppy, Prex1, Prkaca, Prkacb, Prkar1a, Prkar1b, Prkar2a, Prkar2b, Prkca, Prkcd, Prkce, Prkcg, Prkch, Prkcq, Prlh, Prlhr, Prok1, Prok2, Prokr1, Prokr2, Psap, Ptafr, Ptgdr, Ptgdr2, Ptger1, Ptger2, Ptger3, Ptger4, Ptgfr, Ptgir, Pth, Pth1r, Pth2, Pth2r, Pthlh, Pyy, Qrfp, Qrfpr, Qrfprl, Ramp1, Ramp2, Ramp3, Rasgrf2, Rgr, Rgs1, Rgs11, Rgs12, Rgs13, Rgs14, Rgs16, Rgs17, Rgs18, Rgs19, Rgs2, Rgs20, Rgs21, Rgs3, Rgs4, Rgs5, Rgs6, Rgs7, Rgs8, Rgs9, Rgsl1, Rho, Rhoa, Rhob, Rhoc, Rln1, Rln3, Rock1, Rock2, Rps6ka1, Rps6ka2, Rps6ka3, Rrh, Rxfp1, Rxfp2, Rxfp3, Rxfp4, S1pr1, S1pr2, S1pr3, S1pr4, S1pr5, Sct, Sctr, Shc1, Sos1, Sos2, Src, Sst, Sstr1, Sstr2, Sstr3, Sstr4, Sstr5, Sucnr1, Taar1, Taar2, Taar3, Taar5, Taar6, Taar8b, Taar8c, Taar9, Tac1, Tac2, Tacr1, Tacr2, Tacr3, Tas1r1, Tas1r2, Tas1r3, Tas2r105, Tas2r107, Tas2r108, Tas2r118, Tas2r119, Tas2r120, Tas2r121, Tas2r126, Tas2r130, Tas2r131, Tas2r135, Tas2r136, Tas2r137, Tas2r138, Tas2r139, Tas2r140, Tas2r144, Tbxa2r, Tiam1, Tiam2, Trh, Trhr, Trio, Trpc3, Trpc6, Trpc7, Tshb, Tshr, Ucn, Ucn2, Ucn3, Uts2, Uts2b, Uts2r, Vav1, Vav2, Vav3, Vip, Vipr1, Vipr2, Xcl1, Xcr1, Xk